Phosphatidylcholine biosynthesis in Falcunculus frontatus

Class: Phospholipid metabolism. Proteins placed by automatic annotation (unreviewed entries).

Sub-pathway: phosphatidylcholine from phosphocholine
Step 1 of 2: choline-phosphate cytidylyltransferase (EC 2.7.7.15). Genes: Pcyt1b (FALFRO_R11647, A0A7K6KZ98), Pcyt1a (FALFRO_R04892, A0A7K6LJD1)
  phosphocholine + CTP + H(+) = CDP-choline + diphosphate [RHEA:18997]

Not placed at a step:
Member. Genes: Pemt (FALFRO_R04626, A0A7K6L1R3)
  1,2-di-(9Z,12Z,15Z-octadecatrienoyl)-sn-glycero-3-phosphoethanolamine + S-adenosyl-L-methionine = 1,2-di-(9Z,12Z,15Z-octadecatrienoyl)-sn-glycero-3-phospho-N-methylethanolamine + S-adenosyl-L-homocysteine + H(+) [RHEA:70751]
  1-hexadecanoyl-2-(4Z,7Z,10Z,13Z,16Z,19Z-docosahexaenoyl)-sn-glycero-3-phospho-N,N-dimethylethanolamine + S-adenosyl-L-methionine = 1-hexadecanoyl-2-(4Z,7Z,10Z,13Z,16Z,19Z-docosahexaenoyl)-sn-glycero-3-phosphocholine + S-adenosyl-L-homocysteine + H(+) [RHEA:70771]
  1,2-di-(9Z,12Z,15Z-octadecatrienoyl)-sn-glycero-3-phospho-N-methylethanolamine + S-adenosyl-L-methionine = 1,2-di-(9Z,12Z,15Z-octadecatrienoyl)-sn-glycero-3-phospho-N,N-dimethylethanolamine + S-adenosyl-L-homocysteine + H(+) [RHEA:70755]
  1,2-di-(9Z,12Z-octadecadienoyl)-sn-glycero-3-phosphoethanolamine + S-adenosyl-L-methionine = 1,2-di-(9Z,12Z-octadecadienoyl)-sn-glycero-3-phospho-N-methylethanolamine + S-adenosyl-L-homocysteine + H(+) [RHEA:70739]
  1,2-di-(9Z-octadecenoyl)-sn-glycero-3-phosphoethanolamine + S-adenosyl-L-methionine = 1,2-di-(9Z-octadecenoyl)-sn-glycero-3-phospho-N-methylethanolamine + S-adenosyl-L-homocysteine + H(+) [RHEA:70619]
  1-hexadecanoyl-2-(4Z,7Z,10Z,13Z,16Z,19Z-docosahexaenoyl)-sn-glycero-3-phospho-N-methylethanolamine + S-adenosyl-L-methionine = 1-hexadecanoyl-2-(4Z,7Z,10Z,13Z,16Z,19Z-docosahexaenoyl)-sn-glycero-3-phospho-N,N-dimethylethanolamine + S-adenosyl-L-homocysteine + H(+) [RHEA:70767]
  1,2-di-(9Z,12Z-octadecadienoyl)-sn-glycero-3-phospho-N,N-dimethylethanolamine + S-adenosyl-L-methionine = 1,2-di-(9Z,12Z-octadecadienoyl)-sn-glycero-3-phosphocholine + S-adenosyl-L-homocysteine + H(+) [RHEA:70747]
  1,2-di-(9Z,12Z-octadecadienoyl)-sn-glycero-3-phospho-N-methylethanolamine + S-adenosyl-L-methionine = 1,2-di-(9Z,12Z-octadecadienoyl)-sn-glycero-3-phospho-N,N-dimethylethanolamine + S-adenosyl-L-homocysteine + H(+) [RHEA:70743]
  1,2-di-(9Z,12Z,15Z-octadecatrienoyl)-sn-glycero-3-phospho-N,N-dimethylethanolamine + S-adenosyl-L-methionine = 1,2-di-(9Z,12Z,15Z-octadecatrienoyl)-sn-glycero-3-phosphocholine + S-adenosyl-L-homocysteine + H(+) [RHEA:70759]
  1-hexadecanoyl-2-(4Z,7Z,10Z,13Z,16Z,19Z-docosahexaenoyl)-sn-glycero-3-phosphoethanolamine + S-adenosyl-L-methionine = 1-hexadecanoyl-2-(4Z,7Z,10Z,13Z,16Z,19Z-docosahexaenoyl)-sn-glycero-3-phospho-N-methylethanolamine + S-adenosyl-L-homocysteine + H(+) [RHEA:70763]
  1,2-di-(9Z-octadecenoyl)-sn-glycero-3-phospho-N,N-dimethylethanolamine + S-adenosyl-L-methionine = 1,2-di-(9Z-octadecenoyl)-sn-glycero-3-phosphocholine + S-adenosyl-L-homocysteine + H(+) [RHEA:70623]
  1,2-di-(9Z-octadecenoyl)-sn-glycero-3-phospho-N-methylethanolamine + S-adenosyl-L-methionine = 1,2-di-(9Z-octadecenoyl)-sn-glycero-3-phospho-N,N-dimethylethanolamine + S-adenosyl-L-homocysteine + H(+) [RHEA:46112]
